Acetoin degradation in Cytobacillus praedii

Class: Ketone degradation. Proteins placed by automatic annotation (unreviewed entries).

Other members. Genes: E0Y62_09260 (A0A4R1B352)
